Organism: Calamus simplicifolius
Source: MapMan bin assignment (PLAZA 5.0)

Genes assigned to this bin (2):
- CALSI_Maker00004478
- CALSI_Maker00019258

MapMan bin: RNA processing > pre-mRNA splicing > U1/U2/U4/U5-associated Sm accessory ribonucleoprotein complex > component Sm-G
Identifier: 16.2.2.7
Parent bin: RNA processing > pre-mRNA splicing > U1/U2/U4/U5-associated Sm accessory ribonucleoprotein complex
